Bacteriochlorophyll biosynthesis in Thiohalocapsa marina

Class: Porphyrin-containing compound metabolism. Proteins placed by automatic annotation (unreviewed entries).

Member: magnesium chelatase (EC 6.6.1.1). Genes: F2Q65_08880 (A0A5M8FL32), bchI (F2Q65_08875, A0A5M8FN07)
  protoporphyrin IX + Mg(2+) + ATP + H2O = Mg-protoporphyrin IX + ADP + phosphate + 3 H(+) [RHEA:13961]
Member: chlorophyllide a reductase (EC 1.3.7.15). Genes: bchZ (F2Q65_15775, A0A5M8FHI5)
  bacteriochlorophyllide a + 2 oxidized [2Fe-2S]-[ferredoxin] + ADP + phosphate = 3-acetyl-3-devinylchlorophyllide a + 2 reduced [2Fe-2S]-[ferredoxin] + ATP + H2O + H(+) [RHEA:48944]
  3-deacetyl-3-vinylbacteriochlorophyllide a + 2 oxidized [2Fe-2S]-[ferredoxin] + ADP + phosphate = chlorophyllide a + 2 reduced [2Fe-2S]-[ferredoxin] + ATP + H2O + H(+) [RHEA:37051]
  3-deacetyl-3-(1-hydroxyethyl)bacteriochlorophyllide a + 2 oxidized [2Fe-2S]-[ferredoxin] + ADP + phosphate = 3-devinyl-3-(1-hydroxyethyl)chlorophyllide a + 2 reduced [2Fe-2S]-[ferredoxin] + ATP + H2O + H(+) [RHEA:48948]
Other members. Genes: bchY (F2Q65_15770, A0A5M8FI44)
